# Ribosome - Drosophila pseudoobscura
KEGG pathway dpo03010
Organism: Drosophila pseudoobscura (Eukaryotes > Animals > Insects > Diptera)
Projected from a reference pathway through KEGG orthologs, so not all of it need apply to this organism.
Class: Genetic Information Processing > Translation

Genes:
  117185269: small subunit ribosomal RNA [K01979]
  117185270: small subunit ribosomal RNA [K01979]
  117185271: small subunit ribosomal RNA [K01979]
  117185272: small subunit ribosomal RNA [K01979]
  117185273: small subunit ribosomal RNA [K01979]
  117185274: small subunit ribosomal RNA [K01979]
  117185275: small subunit ribosomal RNA [K01979]
  117185276: small subunit ribosomal RNA [K01979]
  117185277: small subunit ribosomal RNA [K01979]
  117185278: small subunit ribosomal RNA [K01979]
  117185417: small subunit ribosomal RNA [K01979]
  117185422: small subunit ribosomal RNA [K01979]
  117185423: small subunit ribosomal RNA [K01979]
  117185447: small subunit ribosomal RNA [K01979]
  117185448: small subunit ribosomal RNA [K01979]
  117185449: small subunit ribosomal RNA [K01979]
  117185450: small subunit ribosomal RNA [K01979]
  117185451: small subunit ribosomal RNA [K01979]
  117185453: small subunit ribosomal RNA [K01979]
  117185454: small subunit ribosomal RNA [K01979]
  117185455: small subunit ribosomal RNA [K01979]
  117185456: small subunit ribosomal RNA [K01979]
  117185474: small subunit ribosomal RNA [K01979]
  117185475: small subunit ribosomal RNA [K01979]
  117185476: small subunit ribosomal RNA [K01979]
  117185477: small subunit ribosomal RNA [K01979]
  117185478: small subunit ribosomal RNA [K01979]
  117185479: small subunit ribosomal RNA [K01979]
  117185480: small subunit ribosomal RNA [K01979]
  117185482: small subunit ribosomal RNA [K01979]
  117185497: small subunit ribosomal RNA [K01979]
  117185498: small subunit ribosomal RNA [K01979]
  117185499: small subunit ribosomal RNA [K01979]
  117185500: small subunit ribosomal RNA [K01979]
  117185501: small subunit ribosomal RNA [K01979]
  117185523: small subunit ribosomal RNA [K01979]
  117185524: small subunit ribosomal RNA [K01979]
  117185526: small subunit ribosomal RNA [K01979]
  117185527: small subunit ribosomal RNA [K01979]
  117185528: small subunit ribosomal RNA [K01979]
  117185529: small subunit ribosomal RNA [K01979]
  117185530: small subunit ribosomal RNA [K01979]
  117185531: small subunit ribosomal RNA [K01979]
  117185532: small subunit ribosomal RNA [K01979]
  117185533: small subunit ribosomal RNA [K01979]
  117185534: small subunit ribosomal RNA [K01979]
  117185535: small subunit ribosomal RNA [K01979]
  117185537: small subunit ribosomal RNA [K01979]
  117185572: small subunit ribosomal RNA [K01979]
  117185573: small subunit ribosomal RNA [K01979]
  117185574: small subunit ribosomal RNA [K01979]
  117185582: small subunit ribosomal RNA [K01979]
  117185585: small subunit ribosomal RNA [K01979]
  117185586: small subunit ribosomal RNA [K01979]
  117185280: large subunit ribosomal RNA [K01982]
  117185281: large subunit ribosomal RNA [K01982]
  117185282: large subunit ribosomal RNA [K01982]
  117185283: large subunit ribosomal RNA [K01982]
  117185418: large subunit ribosomal RNA [K01982]
  117185457: large subunit ribosomal RNA [K01982]
  117185458: large subunit ribosomal RNA [K01982]
  117185459: large subunit ribosomal RNA [K01982]
  117185460: large subunit ribosomal RNA [K01982]
  117185461: large subunit ribosomal RNA [K01982]
  117185463: large subunit ribosomal RNA [K01982]
  117185464: large subunit ribosomal RNA [K01982]
  117185465: large subunit ribosomal RNA [K01982]
  117185466: large subunit ribosomal RNA [K01982]
  117185467: large subunit ribosomal RNA [K01982]
  117185483: large subunit ribosomal RNA [K01982]
  117185484: large subunit ribosomal RNA [K01982]
  117185485: large subunit ribosomal RNA [K01982]
  117185486: large subunit ribosomal RNA [K01982]
  117185487: large subunit ribosomal RNA [K01982]
  117185488: large subunit ribosomal RNA [K01982]
  117185489: large subunit ribosomal RNA [K01982]
  117185490: large subunit ribosomal RNA [K01982]
  117185502: large subunit ribosomal RNA [K01982]
  117185503: large subunit ribosomal RNA [K01982]
  117185504: large subunit ribosomal RNA [K01982]
  117185506: large subunit ribosomal RNA [K01982]
  117185538: large subunit ribosomal RNA [K01982]
  117185539: large subunit ribosomal RNA [K01982]
  117185540: large subunit ribosomal RNA [K01982]
  117185541: large subunit ribosomal RNA [K01982]
  117185542: large subunit ribosomal RNA [K01982]
  117185543: large subunit ribosomal RNA [K01982]
  117185544: large subunit ribosomal RNA [K01982]
  117185545: large subunit ribosomal RNA [K01982]
  117185575: large subunit ribosomal RNA [K01982]
  117185576: large subunit ribosomal RNA [K01982]
  117183412: 5S ribosomal RNA [K01981]
  117183414: 5S ribosomal RNA [K01981]
  117183415: 5S ribosomal RNA [K01981]
  117185219: 5S ribosomal RNA [K01981]
  117185220: 5S ribosomal RNA [K01981]
  117185221: 5S ribosomal RNA [K01981]
  117185222: 5S ribosomal RNA [K01981]
  117185223: 5S ribosomal RNA [K01981]
  117185224: 5S ribosomal RNA [K01981]
  117185225: 5S ribosomal RNA [K01981]
  117185226: 5S ribosomal RNA [K01981]
  117185227: 5S ribosomal RNA [K01981]
  117185228: 5S ribosomal RNA [K01981]
  117185229: 5S ribosomal RNA [K01981]
  117185230: 5S ribosomal RNA [K01981]
  117185231: 5S ribosomal RNA [K01981]
  117185232: 5S ribosomal RNA [K01981]
  117185233: 5S ribosomal RNA [K01981]
  117185234: 5S ribosomal RNA [K01981]
  117185235: 5S ribosomal RNA [K01981]
  117185236: 5S ribosomal RNA [K01981]
  117185237: 5S ribosomal RNA [K01981]
  117185238: 5S ribosomal RNA [K01981]
  117185239: 5S ribosomal RNA [K01981]
  117185240: 5S ribosomal RNA [K01981]
  117185241: 5S ribosomal RNA [K01981]
  117185242: 5S ribosomal RNA [K01981]
  117185243: 5S ribosomal RNA [K01981]
  117185245: 5S ribosomal RNA [K01981]
  117185256: 5S ribosomal RNA [K01981]
  117185263: 5S ribosomal RNA [K01981]
  117185265: 5S ribosomal RNA [K01981]
  117185266: 5S ribosomal RNA [K01981]
  117185268: 5S ribosomal RNA [K01981]
  117185279: 5S ribosomal RNA [K01981]
  117185287: 5S ribosomal RNA [K01981]
  117185288: 5S ribosomal RNA [K01981]
  117185289: 5S ribosomal RNA [K01981]
  117185291: 5S ribosomal RNA [K01981]
  117185292: 5S ribosomal RNA [K01981]
  117185293: 5S ribosomal RNA [K01981]
  117185294: 5S ribosomal RNA [K01981]
  117185295: 5S ribosomal RNA [K01981]
  117185296: 5S ribosomal RNA [K01981]
  117185297: 5S ribosomal RNA [K01981]
  117185298: 5S ribosomal RNA [K01981]
  117185299: 5S ribosomal RNA [K01981]
  117185300: 5S ribosomal RNA [K01981]
  117185301: 5S ribosomal RNA [K01981]
  117185302: 5S ribosomal RNA [K01981]
  117185303: 5S ribosomal RNA [K01981]
  117185304: 5S ribosomal RNA [K01981]
  117185305: 5S ribosomal RNA [K01981]
  117185306: 5S ribosomal RNA [K01981]
  117185307: 5S ribosomal RNA [K01981]
  117185308: 5S ribosomal RNA [K01981]
  117185309: 5S ribosomal RNA [K01981]
  117185310: 5S ribosomal RNA [K01981]
  117185311: 5S ribosomal RNA [K01981]
  117185312: 5S ribosomal RNA [K01981]
  117185313: 5S ribosomal RNA [K01981]
  117185314: 5S ribosomal RNA [K01981]
  117185315: 5S ribosomal RNA [K01981]
  117185316: 5S ribosomal RNA [K01981]
  117185318: 5S ribosomal RNA [K01981]
  117185319: 5S ribosomal RNA [K01981]
  117185320: 5S ribosomal RNA [K01981]
  117185321: 5S ribosomal RNA [K01981]
  117185322: 5S ribosomal RNA [K01981]
  117185323: 5S ribosomal RNA [K01981]
  117185324: 5S ribosomal RNA [K01981]
  117185325: 5S ribosomal RNA [K01981]
  6897196: 5S ribosomal RNA [K01981]
  6897197: 5S ribosomal RNA [K01981]
  6897198: 5S ribosomal RNA [K01981]
  6897199: 5S ribosomal RNA [K01981]
  6897200: 5S ribosomal RNA [K01981]
  6897201: 5S ribosomal RNA [K01981]
  6898751: 5S ribosomal RNA [K01981]
  6899443: 5S ribosomal RNA [K01981]
  6899626: 5S ribosomal RNA [K01981]
  6903703: 5S ribosomal RNA [K01981]
  6903715: 5S ribosomal RNA [K01981]
  117185252: 5.8S ribosomal RNA [K01986]
  117185253: 5.8S ribosomal RNA [K01986]
  117185254: 5.8S ribosomal RNA [K01986]
  117185255: 5.8S ribosomal RNA [K01986]
  117185257: 5.8S ribosomal RNA [K01986]
  117185258: 5.8S ribosomal RNA [K01986]
  117185259: 5.8S ribosomal RNA [K01986]
  117185260: 5.8S ribosomal RNA [K01986]
  117185261: 5.8S ribosomal RNA [K01986]
  117185416: 5.8S ribosomal RNA [K01986]
  117185420: 5.8S ribosomal RNA [K01986]
  117185421: 5.8S ribosomal RNA [K01986]
  117185441: 5.8S ribosomal RNA [K01986]
  117185442: 5.8S ribosomal RNA [K01986]
  117185443: 5.8S ribosomal RNA [K01986]
  117185444: 5.8S ribosomal RNA [K01986]
  117185445: 5.8S ribosomal RNA [K01986]
  117185452: 5.8S ribosomal RNA [K01986]
  117185462: 5.8S ribosomal RNA [K01986]
  117185468: 5.8S ribosomal RNA [K01986]
  117185469: 5.8S ribosomal RNA [K01986]
  117185470: 5.8S ribosomal RNA [K01986]
  117185471: 5.8S ribosomal RNA [K01986]
  117185472: 5.8S ribosomal RNA [K01986]
  117185473: 5.8S ribosomal RNA [K01986]
  117185481: 5.8S ribosomal RNA [K01986]
  117185491: 5.8S ribosomal RNA [K01986]
  117185492: 5.8S ribosomal RNA [K01986]
  117185493: 5.8S ribosomal RNA [K01986]
  117185496: 5.8S ribosomal RNA [K01986]
  117185507: 5.8S ribosomal RNA [K01986]
  117185508: 5.8S ribosomal RNA [K01986]
  117185509: 5.8S ribosomal RNA [K01986]
  117185510: 5.8S ribosomal RNA [K01986]
  117185514: 5.8S ribosomal RNA [K01986]
  117185515: 5.8S ribosomal RNA [K01986]
  117185516: 5.8S ribosomal RNA [K01986]
  117185517: 5.8S ribosomal RNA [K01986]
  117185518: 5.8S ribosomal RNA [K01986]
  117185519: 5.8S ribosomal RNA [K01986]
  117185520: 5.8S ribosomal RNA [K01986]
  117185521: 5.8S ribosomal RNA [K01986]
  117185522: 5.8S ribosomal RNA [K01986]
  117185525: 5.8S ribosomal RNA [K01986]
  117185536: 5.8S ribosomal RNA [K01986]
  117185547: 5.8S ribosomal RNA [K01986]
  117185550: 5.8S ribosomal RNA [K01986]
  117185571: 5.8S ribosomal RNA [K01986]
  117185579: 5.8S ribosomal RNA [K01986]
  117185580: 5.8S ribosomal RNA [K01986]
  117185581: 5.8S ribosomal RNA [K01986]
  117185583: 5.8S ribosomal RNA [K01986]
  117185584: 5.8S ribosomal RNA [K01986]
  sta (4815617): 40S ribosomal protein SA [K02998]
  117185080: 40S ribosomal protein S2-like [K02981]
  RpS2 (4816899): 40S ribosomal protein S2 [K02981]
  6899645: 40S ribosomal protein S2 [K02981]
  6901943: 40S ribosomal protein S2 [K02981]
  RpS3 (4800421): 40S ribosomal protein S3 [K02985]
  6899197: 40S ribosomal protein S3 [K02985]
  RpS3A (4811794): 40S ribosomal protein S3a [K02984]
  RpS4 (4813070): 40S ribosomal protein S4 [K02987]
  RpS5b (4802390): 40S ribosomal protein S5b [K02989]
  RpS5a (6901354): 40S ribosomal protein S5a [K02989]
  RpS6 (4814682): 40S ribosomal protein S6 [K02991]
  6900610: 40S ribosomal protein S6 [K02991]
  RpS7 (4800403): 40S ribosomal protein S7 [K02993]
  RpS8 (4800240): 40S ribosomal protein S8 isoform X2 [K02995]
  RpS9 (4812530): 40S ribosomal protein S9 [K02997]
  RpS10b (4815470): 40S ribosomal protein S10b [K02947]
  RpS11 (4803680): 40S ribosomal protein S11 isoform X2 [K02949]
  RpS12 (4812782): 40S ribosomal protein S12 [K02951]
  RpS13 (4816856): 40S ribosomal protein S13 [K02953]
  6899893: 40S ribosomal protein S14a [K02955]
  6901971: 40S ribosomal protein S14a [K02955]
  6901972: 40S ribosomal protein S14a [K02955]
  6903261: 40S ribosomal protein S14a [K02955]
  RpS15 (4803780): 40S ribosomal protein S15 [K02958]
  RpS15Aa (4816083): 40S ribosomal protein S15Aa [K02957]
  RpS16 (4804214): 40S ribosomal protein S16 [K02960]
  RpS17 (4814065): 40S ribosomal protein S17 [K02962]
  RpS18 (4804495): 40S ribosomal protein S18 [K02964]
  RpS19b (4801740): 40S ribosomal protein S19b [K02966]
  RpS19a (4815589): 40S ribosomal protein S19a [K02966]
  6903708: 40S ribosomal protein S19a [K02966]
  6904094: 40S ribosomal protein S19a [K02966]
  RpS20 (4801555): 40S ribosomal protein S20 [K02969]
  RpS21 (4816681): 40S ribosomal protein S21 [K02971]
  RpS23 (4805350): 40S ribosomal protein S23 [K02973]
  RpS24 (4804222): 40S ribosomal protein S24 [K02974]
  RpS25 (6897939): 40S ribosomal protein S25 [K02975]
  RpS26 (4816943): 40S ribosomal protein S26 [K02976]
  RpS27 (6897973): 40S ribosomal protein S27 [K02978]
  RpS27A (6903648): ubiquitin-40S ribosomal protein S27a [K02977]
  RpS28b (4815590): 40S ribosomal protein S28 [K02979]
  RpS28-like (6903364): 40S ribosomal protein S28 [K02979]
  RpS29 (4801504): 40S ribosomal protein S29 [K02980]
  RpS30 (4801550): uncharacterized protein LOC4801550 [K02983]
  Rack1 (4816803): guanine nucleotide-binding protein subunit beta-like protein [K14753]
  mRpS2 (4816962): 28S ribosomal protein S2, mitochondrial [K02967]
  mRpS5 (26533533): 28S ribosomal protein S5, mitochondrial [K02988]
  mRpS6 (4812266): probable 28S ribosomal protein S6, mitochondrial [K02990]
  mRpS7 (26533670): 28S ribosomal protein S7, mitochondrial [K02992]
  mRpS9 (4802990): 28S ribosomal protein S9, mitochondrial [K02996]
  mRpS10 (4803090): 28S ribosomal protein S10, mitochondrial [K02946]
  mRpS11 (4802101): 28S ribosomal protein S11, mitochondrial [K02948]
  tko (4815636): 40S ribosomal protein S12, mitochondrial [K02950]
  mRpS14 (6902118): 28S ribosomal protein S14, mitochondrial [K02954]
  bonsai (4804220): 28S ribosomal protein S15, mitochondrial [K02956]
  mRpS16 (4805344): probable 28S ribosomal protein S16, mitochondrial [K02959]
  mRpS17 (4804334): 28S ribosomal protein S17, mitochondrial [K02961]
  mRpS18C (4800393): 28S ribosomal protein S18c, mitochondrial [K02963]
  mRpS18A (4802645): 28S ribosomal protein S18a, mitochondrial [K02963]
  mRpS21 (6897129): 28S ribosomal protein S21, mitochondrial [K02970]
  mRpS18B (6902609): 28S ribosomal protein S18b, mitochondrial [K16174]
  mRpS22 (4800687): 28S ribosomal protein S22, mitochondrial [K17401]
  mRpS23 (4816411): probable 28S ribosomal protein S23, mitochondrial [K17402]
  mRpS24 (4801782): 28S ribosomal protein S24, mitochondrial [K17403]
  mRpS25 (4814945): probable 28S ribosomal protein S25, mitochondrial [K17404]
  mRpS26 (4813376): probable 28S ribosomal protein S26, mitochondrial [K17405]
  4803511: uncharacterized protein LOC4803511 [K17406]
  mRpS28 (4804447): 28S ribosomal protein S28, mitochondrial [K17407]
  mRpS29 (4804458): 28S ribosomal protein S29, mitochondrial [K17408]
  mRpS30 (4811746): 28S ribosomal protein S30, mitochondrial [K17409]
  mRpS31 (4812597): 28S ribosomal protein S31, mitochondrial [K17410]
  mRpS33 (4802551): 28S ribosomal protein S33, mitochondrial [K17411]
  mRpS34 (4812447): uncharacterized protein LOC4812447 [K17412]
  mRpS35 (4812214): 28S ribosomal protein S35, mitochondrial [K17413]
  6898276: uncharacterized protein LOC6898276 isoform X1 [K17414]
  RpL3 (4803147): 60S ribosomal protein L3 isoform X1 [K02925]
  RpL4 (4801109): 60S ribosomal protein L4 [K02930]
  13036511: uncharacterized protein LOC13036511 isoform X3 [K02932]
  RpL5 (6902749): 60S ribosomal protein L5 [K02932]
  RpL6 (4801117): 60S ribosomal protein L6 [K02934]
  RpL7 (4817486): 60S ribosomal protein L7 [K02937]
  RpL7-like (4817796): 60S ribosomal protein L7-4 [K02937]
  RpL7A (4815781): 60S ribosomal protein L7a [K02936]
  RpL8 (4814151): 60S ribosomal protein L8 [K02938]
  RpL9 (4811708): 60S ribosomal protein L9 [K02940]
  RpL10 (4811789): 60S ribosomal protein L10 [K02866]
  RpL10Ab (4812231): 60S ribosomal protein L10a-2 isoform X1 [K02865]
  RpL11 (6903882): 60S ribosomal protein L11 [K02868]
  RpL12 (4804311): 60S ribosomal protein L12 [K02870]
  RpL13 (4816884): 60S ribosomal protein L13 [K02873]
  RpL13A (4802041): 60S ribosomal protein L13a [K02872]
  RpL14 (4812733): 60S ribosomal protein L14 isoform X2 [K02875]
  RpL15 (6899764): 60S ribosomal protein L15 [K02877]
  RpL17 (4815497): 60S ribosomal protein L17 [K02880]
  RpL18 (4813449): 60S ribosomal protein L18 [K02883]
  RpL18A (4803995): 60S ribosomal protein L18a [K02882]
  RpL19 (4803563): 60S ribosomal protein L19 [K02885]
  RpL21 (4816555): 60S ribosomal protein L21 [K02889]
  RpL22 (4815011): 60S ribosomal protein L22 [K02891]
  RpL23 (4805491): 60S ribosomal protein L23 [K02894]
  RpL23A (4813605): 60S ribosomal protein L23a [K02893]
  RpL24-like (4803195): probable ribosome biogenesis protein RLP24 [K02896]
  RpL24 (4817905): 60S ribosomal protein L24 [K02896]
  RpL26 (4812567): 60S ribosomal protein L26 [K02898]
  RpL27 (4802667): 60S ribosomal protein L27 [K02901]
  RpL27A (4817569): 60S ribosomal protein L27a [K02900]
  RpL28 (4812331): 60S ribosomal protein L28 [K02903]
  RpL29 (4803773): 60S ribosomal protein L29 [K02905]
  6897229: 60S ribosomal protein L30 [K02908]
  6901671: 60S ribosomal protein L30 [K02908]
  6902051: 60S ribosomal protein L30 [K02908]
  6902052: 60S ribosomal protein L30 [K02908]
  6902053: 60S ribosomal protein L30 [K02908]
  RpL31 (4805113): 60S ribosomal protein L31 [K02910]
  RpL32 (4800249): 60S ribosomal protein L32 [K02912]
  RpL34b (6896826): 60S ribosomal protein L34 isoform X1 [K02915]
  RpL34a (6897506): 60S ribosomal protein L34 [K02915]
  RpL35 (4814726): 60S ribosomal protein L35 [K02918]
  RpL35A (4802442): 60S ribosomal protein L35a [K02917]
  RpL36 (4814716): 60S ribosomal protein L36 [K02920]
  6899448: 60S ribosomal protein L36 [K02920]
  RpL37a (26533083): probable 60S ribosomal protein L37-A [K02922]
  RpL37A (4817286): 60S ribosomal protein L37a [K02921]
  RpL38 (26532275): 60S ribosomal protein L38 [K02923]
  RpL39 (4804312): 60S ribosomal protein L39 [K02924]
  RpL40 (4817721): ubiquitin-60S ribosomal protein L40 [K02927]
  RpL36A (4816965): 60S ribosomal protein L44 [K02929]
  RpLP0 (4812415): 60S acidic ribosomal protein P0 [K02941]
  RpLP1 (4816929): 60S acidic ribosomal protein P1 [K02942]
  RpLP2 (6899833): 60S acidic ribosomal protein P2 [K02943]
  mRpL1 (4801804): 39S ribosomal protein L1, mitochondrial [K02863]
  mRpL2 (4813215): 39S ribosomal protein L2, mitochondrial [K02886]
  6903689: 39S ribosomal protein L3, mitochondrial [K02906]
  mRpL4 (4817778): 39S ribosomal protein L4, mitochondrial [K02926]
  mRpL9 (4801522): 39S ribosomal protein L9, mitochondrial [K02939]
  mRpL10 (4817857): 39S ribosomal protein L10, mitochondrial [K02864]
  mRpL11 (4801077): 39S ribosomal protein L11, mitochondrial [K02867]
  mRpL12 (4812008): 50S ribosomal protein L7/L12 [K02935]
  mRpL14 (4815436): 39S ribosomal protein L14, mitochondrial [K02874]
  mRpL15 (4812275): 39S ribosomal protein L15, mitochondrial [K02876]
  mRpL16 (4815339): 39S ribosomal protein L16, mitochondrial isoform X1 [K02878]
  mRpL17 (6899973): 39S ribosomal protein L17, mitochondrial [K02879]
  mRpL18 (4804753): 39S ribosomal protein L18, mitochondrial [K02881]
  mRpL19 (4803001): 39S ribosomal protein L19, mitochondrial [K02884]
  mRpL20 (4813788): 39S ribosomal protein L20, mitochondrial [K02887]
  mRpL21 (4812484): 39S ribosomal protein L21, mitochondrial [K02888]
  mRpL22 (4815928): 39S ribosomal protein L22, mitochondrial [K02890]
  mRpL23 (4812771): 39S ribosomal protein L23, mitochondrial [K02892]
  mRpL24 (4817158): probable 39S ribosomal protein L24, mitochondrial [K02895]
  mRpL27 (4817568): 50S ribosomal protein L27 [K02899]
  mRpL28 (4816670): 39S ribosomal protein L28, mitochondrial [K02902]
  mRpL30 (4814558): 39S ribosomal protein L30, mitochondrial [K02907]
  mRpL32 (4800712): 39S ribosomal protein L32, mitochondrial [K02911]
  117185206: 39S ribosomal protein L33, mitochondrial [K02913]
  117185207: 39S ribosomal protein L33, mitochondrial [K02913]
  117185208: 39S ribosomal protein L33, mitochondrial [K02913]
  117185209: 39S ribosomal protein L33, mitochondrial [K02913]
  4814771: 39S ribosomal protein L33, mitochondrial [K02913]
  6903975: 39S ribosomal protein L33, mitochondrial [K02913]
  6903977: 39S ribosomal protein L33, mitochondrial [K02913]
  6903978: 39S ribosomal protein L33, mitochondrial [K02913]
  mRpL34 (6898894): 39S ribosomal protein L34, mitochondrial [K02914]
  mRpL35 (4800992): 39S ribosomal protein L35, mitochondrial [K02916]
  mRpL36 (4814169): uncharacterized protein LOC4814169 [K02919]
  13036329: uncharacterized protein LOC13036329 isoform X1 [K17418]
  mRpL37 (13036531): 39S ribosomal protein L37, mitochondrial [K17418]
  mRpL38 (4815081): 39S ribosomal protein L38, mitochondrial [K17419]
  mRpL39 (4812790): 39S ribosomal protein L39, mitochondrial [K17420]
  mRpL40 (4803202): 39S ribosomal protein L40, mitochondrial [K17421]
  mRpL41 (4804006): 39S ribosomal protein L41, mitochondrial [K17422]
  mRpL42 (4804088): 39S ribosomal protein L42, mitochondrial [K17423]
  mRpL43 (4804530): 39S ribosomal protein L43, mitochondrial [K17424]
  mRpL44 (4802440): 39S ribosomal protein L44, mitochondrial [K17425; EC 3.1.26.-]
  mRpL45 (4800700): probable 39S ribosomal protein L45, mitochondrial [K17426]
  mRpL46 (4812302): 39S ribosomal protein L46, mitochondrial [K17427]
  mRpL47 (6897645): 39S ribosomal protein L47, mitochondrial [K17428]
  mRpL48 (4817370): 39S ribosomal protein L48, mitochondrial [K17429]
  mRpL49 (4814234): probable 39S ribosomal protein L49, mitochondrial isoform X2 [K17430]
  mRpL50 (4812821): 39S ribosomal protein L50, mitochondrial [K17431]
  mRpL51 (6899798): 39S ribosomal protein L51, mitochondrial [K17432]
  mRpL52 (4804137): 39S ribosomal protein L52, mitochondrial [K17433]
  mRpL53 (4804376): 39S ribosomal protein L53, mitochondrial isoform X1 [K17434]
  mRpL54 (4805520): 39S ribosomal protein L54, mitochondrial [K17435]
  mRpL55 (6899370): 39S ribosomal protein L55, mitochondrial [K17436]
  a5 (4817624): putative odorant-binding protein A5 [K17439]
  6902050: 60S ribosomal protein L30
